# Propanoate metabolism - Mycoplasmopsis columbinasalis
KEGG pathway mcob00640
Organism: Mycoplasmopsis columbinasalis (Prokaryotes > Bacteria > Mycoplasmatota > Mycoplasmopsis)
Derived from the reference map by orthology, which does not show that the pathway is active here.
Class: Metabolism > Carbohydrate metabolism

[Reactions]
  Propanoyl phosphate <=> Propanoyl-CoA. Propanoyl-CoA + Orthophosphate <=> Propanoyl phosphate + CoA (R00921, EC 2.3.1.8). Catalysed by phosphate acetyltransferase: pta_1 (NCTC10184_00479), pta_2 (NCTC10184_00542).
  Enzyme N6-(dihydrolipoyl)lysine => Enzyme N6-(lipoyl)lysine. Enzyme N6-(dihydrolipoyl)lysine + NAD+ <=> Enzyme N6-(lipoyl)lysine + NADH + H+ (R07618, EC 1.8.1.4). Catalysed by dihydrolipoyl dehydrogenase: pdhD (NCTC10184_00039).
  Propanoate <=> Propanoyl phosphate. ATP + Propanoate <=> ADP + Propanoyl phosphate (R01353, EC 2.7.2.1). Catalysed by acetate kinase: ackA (NCTC10184_00480), MCYN0802 (NCTC10184_00543).
  2-Hydroxybutanoic acid <=> 2-Oxobutanoate. 2-Hydroxybutanoic acid + NAD+ <=> 2-Oxobutanoate + NADH + H+ (R01000, EC 1.1.1.27). Catalysed by L-lactate dehydrogenase: ldh (NCTC10184_00080).
